phaeogem Aureococcus anophagefferens: 2-methylcitrate cycle I
Organism: Aureococcus anophagefferens
3 reactions and 7 genes.

1. 2-methylcitrate synthase (2-METHYLCITRATE-SYNTHASE-RXN)
   propanoyl-CoA + H2O + oxaloacetate <-> H+ + (2S,3S)-2-methylcitrate + coenzyme A  (cytosol)
   Genes: (EGB10485) or (EGB07296)

2. (2S,3R)-3-Hydroxybutane-1,2,3-tricarboxylate hydro-lyase (4.2.1.99-RXN)
   (2R,3S)-2-methylisocitrate <-> cis-2-methylaconitate + H2O  (cytosol)
   Genes: (EGB08962) or (EGB08965)

3. methylisocitrate lyase (METHYLISOCITRATE-LYASE-RXN)
   (2R,3S)-2-methylisocitrate <-> succinate + pyruvate  (cytosol)
   Genes: (EGB06083) or (EGB08285) or (EGB09691)

Genes: EGB10485, EGB07296, EGB08962, EGB08965, EGB06083, EGB08285, EGB09691